Blood-based neuroinflammation markers
Organism: Sus scrofa. WikiPathways WP5548.
This pathway was inferred from Homo sapiens pathway WP5548.gpml (WP5548_r139778) with a 91.0% conversion rate.
Classified as: cytokine and chemokine mediated signaling pathway; nervous system disease pathway; blood cell; immune system disease pathway; long COVID

This figure presents a comprehensive overview of molecular markers associated with neuroinflammation, specifically focusing on potential blood-based markers. Markers are organized by biological function and relevance to specific neuroimmune processes. The markers are grouped into seven categories, including systemic innate-immune mediators; blood–brain barrier (BBB) disruption and vascular endothelial injury; glial activation, which is subdivided into astrocyte and microglial activation; neuromodulators and neuropeptides; neuronal injury markers; the neurotoxic metabolite quinolinic acid, a neuroactive product of the kynurenine pathway; and neurotrophic factors.


Also drawn, without a connecting line: (TREM2, TREM1, TSPO); (GRN, BDNF, ADM); (OLR1, GFAP, S100B); (TAC1, DBI); (CCL23 (LOC100516039), CX3CL1, CCL5, CCL2, CCL11); (TNF, IL1B, IL6); (CHI3L1, GFAP, S100B); NEFL; Quinolinic acid; CRP (LOC396842)

Genes and proteins (22): LOC100516039, TAC1, CHI3L1, DBI, CX3CL1, OLR1, TNF, GFAP, TREM2, CCL5, CCL2, TREM1, S100B, GRN, NEFL, CCL11, BDNF, LOC396842, TSPO, IL1B, ADM, IL6

Metabolites: Quinolinic acid

Linked pathways: Kynurenine pathway
Diagram labels: Neuroinflammation markers; Systemic innate-immune mediators; Neuromodulators and neuropeptides; Neuronal injury markers; Kynurenine pathway metabolites; Chemokines; Cytokines; Acute-phase proteins; Glial activation; Neurotrophic factors; BBB disruption & vascular endothelial injury; Microglial activation; Astrocyte activation
Literature for components:
- CCL23 (LOC100516039): PMID 33063745
- TAC1: PMID 23819099
- CHI3L1: PMID 21562723, 39456697, 32920471
- DBI: PMID 32705487
- CX3CL1: PMID 39456697, 18378084
- OLR1: PMID 39576412
- Quinolinic acid: PMID 19526301, 24089628
- GFAP: PMID 39456697, 30611668
- TREM2: PMID 29685286, 39456697
- CCL5: PMID 33063745
- CCL2: PMID 16307829
- TREM1: PMID 38050264
- S100B: PMID 20105309, 38058025, 30611668
- GRN: PMID 30862089, 23041626
- NEFL: PMID 39456697, 31961243
- CCL11: PMID 35690992
- BDNF: PMID 35749045, 16783499
- CRP (LOC396842): PMID 23018453
- TSPO: PMID 25345894
- ADM: PMID 23968191
References:
- Hsuchou H et al. (2012) C-reactive protein increases BBB permeability: implications for obesity and neuroinflammation. Cell Physiol Biochem. PMID 23018453
- Nazarinia D et al. (2022) Eotaxin-1 (CCL11) in neuroinflammatory disorders and possible role in COVID-19 neurologic complications. Acta Neurol Belg. PMID 35690992
- Liu GJ et al. (2014) The 18 kDa translocator protein, microglia and neuroinflammation. Brain Pathol. PMID 25345894
- Yue Hu et al. (2024) Lectin-Like Oxidized Low-Density Lipoprotein Receptor-1 (LOX-1): A Potential Therapeutic Target in Ischemic Stroke Transl Stroke Res. PMID 39576412
- Galimberti D et al. (2006) Serum MCP-1 levels are increased in mild cognitive impairment and mild Alzheimer's disease. Neurobiol Aging. PMID 16307829
- Chaves ML et al. (2010) Serum levels of S100B and NSE proteins in Alzheimer's disease patients. J Neuroinflammation. PMID 20105309
- Lu Q et al. (2023) TREM1 as a novel prognostic biomarker and tumor immune microenvironment evaluator in glioma. Medicine (Baltimore). PMID 38050264
- Lewis KM et al. (2013) Blocking neurogenic inflammation for the treatment of acute disorders of the central nervous system. Int J Inflam. PMID 23819099
- Gayger-Dias V et al. (2023) How S100B crosses brain barriers and why it is considered a peripheral marker of brain injury. Exp Biol Med (Maywood). PMID 38058025
- Carter SF et al. (2019) Astrocyte Biomarkers in Alzheimer's Disease. Trends Mol Med. PMID 30611668
- Braidy N et al. (2009) Mechanism for quinolinic acid cytotoxicity in human astrocytes and neurons. Neurotox Res. PMID 19526301
- Asgarzadeh A et al. (2022) Serum Brain-Derived Neurotrophic Factor (BDNF) in COVID-19 Patients and its Association with the COVID-19 Manifestations. J Mol Neurosci. PMID 35749045
- Martens LH et al. (2012) Progranulin deficiency promotes neuroinflammation and neuron loss following toxin-induced injury. J Clin Invest. PMID 23041626
- Vacinova G et al. (2021) Regulated upon activation, normal T cell expressed and secreted (RANTES) levels in the peripheral blood of patients with Alzheimer's disease. Neural Regen Res. PMID 33063745
- Lugo-Huitrón R et al. . PMID 24089628
- Mendsaikhan A et al. (2019) Microglial Progranulin: Involvement in Alzheimer's Disease and Neurodegenerative Diseases. Cells. PMID 30862089
- Bekris LM et al. (2018) Soluble TREM2 and biomarkers of central and peripheral inflammation in neurodegenerative disease. J Neuroimmunol. PMID 29685286
- Kim TS et al. (2008) Changes in the levels of plasma soluble fractalkine in patients with mild cognitive impairment and Alzheimer's disease. Neurosci Lett. PMID 18378084
- Conti E et al. (2021) Serum DBI and biomarkers of neuroinflammation in Alzheimer's disease and delirium. Neurol Sci. PMID 32705487
- Liu J et al. (2014) Correlation of adrenomedullin gene expression in peripheral blood leukocytes with severity of ischemic stroke. Int J Neurosci. PMID 23968191
- Zhilu Sun et al. (2025) Exploring OLR1-mediated inflammatory mechanisms in the hematoma microenvironment of acute intracerebral hemorrhage https://doi.org/10.1016/j.neuroscience.2025.03.035.
- Vergallo A et al. (2020) Association of plasma YKL-40 with brain amyloid-β levels, memory performance, and sex in subjective memory complainers. Neurobiol Aging. PMID 32920471
- Yasutake C et al. (2006) Serum BDNF, TNF-alpha and IL-1beta levels in dementia patients: comparison between Alzheimer's disease and vascular dementia. Eur Arch Psychiatry Clin Neurosci. PMID 16783499
- Dhauria M et al. (2024) Blood-Based Biomarkers in Alzheimer's Disease: Advancing Non-Invasive Diagnostics and Prognostics. Int J Mol Sci. PMID 39456697
- Domingues C et al. (2017) Impact of Cytokines and Chemokines on Alzheimer's Disease Neuropathological Hallmarks. Curr Alzheimer Res. PMID 28317487
- Choi J et al. (2011) Plasma level of chitinase 3-like 1 protein increases in patients with early Alzheimer's disease. J Neurol. PMID 21562723
- Srpova B et al. (2021) Serum neurofilament light chain reflects inflammation-driven neurodegeneration andpredicts delayed brain volume loss in early stage of multiple sclerosis. Mult Scler. PMID 31961243